Riboflavin metabolism in Brachypodium distachyon
Subsystem of Path2Models BMID000000141856, a genome-scale metabolic model of Brachypodium distachyon. It holds 9 reactions and 9 genes.
The model assigns no subsystems; reactions are grouped by the KEGG pathway of their KEGG reaction, so a group may be only a fragment of its pathway. Arrows are two-way because the pipeline did not curate directions.

- H(+) + ATP + flavin mononucleotide ⇌ diphosphate(3-) + FAD in the intracellular. ATP:FMN adenylyltransferase (EC 2.7.7.2), encoded by LOC100841620. KEGG R00161.
- 3 H2O + GTP ⇌ 2 H(+) + diphosphate(3-) + formate + 2,5-diamino-4-hydroxy-6-(5-phosphonatoribosylamino)pyrimidine(3-) in the intracellular. GTP 7,8-8,9-dihydrolase (diphosphate-forming) (EC 3.5.4.25), encoded by LOC100832262 or LOC100839815 or LOC100844595. KEGG R00425.
- H(+) + H2O + 2,5-diamino-4-hydroxy-6-(5-phosphonatoribosylamino)pyrimidine(3-) ⇌ NH4(+) + 5-amino-6-(5-phospho-D-ribosylamino)uracil in the intracellular. 2,5-Diamino-6-hydroxy-4-(5-phosphoribosylamino)-pyrimidine 2-aminohydrolase (EC 3.5.4.26), encoded by LOC100846374. KEGG R03459.
- H(+) + 5-amino-6-(5-phospho-D-ribosylamino)uracil + NADPH ⇌ 5-amino-6-(5-phospho-D-ribitylamino)uracil + NADP(+) in the intracellular. 5-amino-6-(5-phosphoribitylamino)uracil:NADP+ 1'-oxidoreductase (EC 1.1.1.193), encoded by LOC100846374. KEGG R03458.
- H(+) + 1-deoxy-L-glycero-tetrulose 4-phosphate + formate ⇌ D-ribulose 5-phosphate(2-) in the intracellular. D-ribulose 5-phosphate formate-lyase (L-3,4-dihydroxybutan-2-one 4-phosphate-forming) (EC 4.1.99.12), encoded by LOC100832262 or LOC100839815 or LOC100844595. KEGG R07281.
- H(+) + flavin mononucleotide + ADP ⇌ riboflavin + ATP in the intracellular. ATP:riboflavin 5'-phosphotransferase (EC 2.7.1.26), encoded by LOC100832727. KEGG R00549.
- H(+) + riboflavin + 5-amino-6-(D-ribitylamino)uracil ⇌ H(+) + 2 6,7-dimethyl-8-(1-D-ribityl)lumazine in the intracellular. 6,7-Dimethyl-8-(1-D-ribityl)lumazine:6,7-dimethyl-8-(1-D-ribityl)lumazine 2,3-butanediyltransferase (EC 2.5.1.9), encoded by LOC100840951. KEGG R00066.
- H(+) + 6,7-dimethyl-8-(1-D-ribityl)lumazine + 2 H2O + phosphate ⇌ H(+) + 1-deoxy-L-glycero-tetrulose 4-phosphate + 5-amino-6-(D-ribitylamino)uracil in the intracellular. 5-amino-6-(D-ribitylamino)uracil butanedionetransferase (EC 2.5.1.78, 2.5.1.9), encoded by LOC100829053 or LOC100845616. KEGG R04457.
- H(+) + CDP + flavin mononucleotide ⇌ riboflavin + CTP(3-) in the intracellular. CTP:riboflavin 5'-phosphotransferase (EC 2.7.1.161), encoded by LOC100832727. KEGG R08574.

Genes: LOC100832262, LOC100839815, LOC100844595, LOC100841620, LOC100832727, LOC100846374, LOC100829053, LOC100845616, LOC100840951